Pathway: Streptomycin biosynthesis - Pseudomonas mucidolens
KEGG pathway pmud00521
Organism: Pseudomonas mucidolens (Prokaryotes > Bacteria > other Gammaproteobacteria > Pseudomonas)
Derived from the reference map by orthology, which does not show that the pathway is active here.
Class: Metabolism > Biosynthesis of other secondary metabolites

dTDP-L-Rha biosynthesis, Glc-1P => dTDP-L-Rha (module M00793, complete in this genome)
(1) D-Glucose 1-phosphate => dTDP-glucose. dTTP + D-Glucose 1-phosphate <=> Diphosphate + dTDP-glucose (R02328, EC 2.7.7.24). Catalysed by glucose-1-phosphate thymidylyltransferase: rfbA_1 (NCTC8068_00286).
(2) dTDP-glucose => dTDP-4-oxo-6-deoxy-D-glucose. dTDP-glucose <=> dTDP-4-oxo-6-deoxy-D-glucose + H2O (R06513, EC 4.2.1.46). Catalysed by dTDP-glucose 4,6-dehydratase: rfbB (NCTC8068_00287).
(3) dTDP-4-oxo-6-deoxy-D-glucose <=> dTDP-4-dehydro-beta-L-rhamnose (R06514, EC 5.1.3.13). Catalysed by dTDP-4-dehydrorhamnose 3,5-epimerase: rfbC (NCTC8068_00285).
(4) dTDP-4-dehydro-beta-L-rhamnose => dTDP-L-rhamnose. dTDP-L-rhamnose + NADP+ <=> dTDP-4-dehydro-beta-L-rhamnose + NADPH + H+ (R02777, EC 1.1.1.133). Catalysed by dTDP-4-dehydrorhamnose reductase: rfbD_2 (NCTC8068_04746), rfbD_1 (NCTC8068_00284).

Further reactions
* D-Glucose 1-phosphate <=> D-Glucose 6-phosphate (R08639, EC 5.4.2.2). Catalysed by phosphoglucomutase: pgm (NCTC8068_02460); phosphomannomutase / phosphoglucomutase: algC (NCTC8068_05262).
* 1D-myo-Inositol 3-phosphate => myo-Inositol. 1D-myo-Inositol 3-phosphate + H2O <=> myo-Inositol + Orthophosphate (R01187, EC 3.1.3.25). Catalysed by myo-inositol-1(or 4)-monophosphatase: suhB (NCTC8068_01049).
* myo-Inositol => 2,4,6/3,5-Pentahydroxycyclohexanone. myo-Inositol + NAD+ <=> 2,4,6/3,5-Pentahydroxycyclohexanone + NADH + H+ (R01183, EC 1.1.1.18). Catalysed by myo-inositol 2-dehydrogenase / D-chiro-inositol 1-dehydrogenase: iolG (NCTC8068_02985).
* D-Glucose => D-Glucose 6-phosphate. ATP + D-Glucose <=> ADP + D-Glucose 6-phosphate (R00299, EC 2.7.1.2). Catalysed by glucokinase: glk (NCTC8068_04135).

Modules complete in this genome
* dTDP-L-Rha biosynthesis, Glc-1P => dTDP-L-Rha (M00793)
